1-deoxy-D-xylulose 5-phosphate biosynthesis in Alcanivorax nanhaiticus

Class: Metabolic intermediate biosynthesis. Proteins placed by automatic annotation (unreviewed entries).

Sub-pathway: 1-deoxy-D-xylulose 5-phosphate from D-glyceraldehyde 3-phosphate and pyruvate
Step 1 of 1: 1-deoxy-D-xylulose-5-phosphate synthase (EC 2.2.1.7). Genes: dxs (Y5S_02491, A0A095SIL3)
  D-glyceraldehyde 3-phosphate + pyruvate + H(+) = 1-deoxy-D-xylulose 5-phosphate + CO2 [RHEA:12605]
